D-xylose degradation in Aspergillus avenaceus

Class: Carbohydrate metabolism. Proteins placed by automatic annotation (unreviewed entries).

Member: D-xylose reductase (NADH) (EC 1.1.1.430); D-xylose reductase [NAD(P)H] (EC 1.1.1.307); D-xylose reductase (NADPH) (EC 1.1.1.431). Genes: BDV25DRAFT_172727 (A0A5N6TTI7)
  xylitol + NAD(+) = D-xylose + NADH + H(+) [RHEA:27441]
  xylitol + NADP(+) = D-xylose + NADPH + H(+) [RHEA:27445]
